Pathway: Fructose and mannose metabolism - Bifidobacterium actinocoloniiforme
KEGG pathway bact00051
Organism: Bifidobacterium actinocoloniiforme (Prokaryotes > Bacteria > Actinomycetota > Bifidobacterium)
Genes are placed on KEGG's reference pathway by orthology. The organism may not use every step.
Class: Metabolism > Carbohydrate metabolism

GDP-Man biosynthesis, Fru-6P => GDP-Man (module M01000, partly present)
1. D-Fructose 6-phosphate <=> D-Mannose 6-phosphate. D-Mannose 6-phosphate <=> D-Fructose 6-phosphate (R00772, EC 5.3.1.8). Catalysed by mannose-6-phosphate isomerase: AB656_04420.
2. D-Mannose 6-phosphate <=> D-Mannose 1-phosphate. Reaction R01818. No gene is listed for this step.
3. D-Mannose 1-phosphate => GDP-mannose. GTP + D-Mannose 1-phosphate <=> Diphosphate + GDP-mannose (R00885, EC 2.7.7.13). Catalysed by mannose-1-phosphate guanylyltransferase: AB656_07430.

Further reactions
  D-Fructose => D-Fructose 6-phosphate. ATP + D-Fructose <=> ADP + D-Fructose 6-phosphate (R00760, EC 2.7.1.4). Catalysed by fructokinase: AB656_03110.
  D-Fructose 1,6-bisphosphate <=> D-Glyceraldehyde 3-phosphate. D-Fructose 1,6-bisphosphate <=> Glycerone phosphate + D-Glyceraldehyde 3-phosphate (R01068, EC 4.1.2.13). Catalysed by fructose-bisphosphate aldolase, class II: AB656_05575.
  D-Glyceraldehyde 3-phosphate <=> Glycerone phosphate (R01015, EC 5.3.1.1). Catalysed by triosephosphate isomerase (TIM): AB656_02310.
  D-Fructose 1-phosphate <=> Glycerone phosphate + D-Glyceraldehyde (R02568, EC 4.1.2.13). Catalysed by fructose-bisphosphate aldolase, class II: AB656_05575.
  alpha-D-Glucose <=> D-Fructose (R00878, EC 5.3.1.5). Catalysed by xylose isomerase: AB656_03140.
  L-Fuconate => 2-Dehydro-3-deoxy-L-fuconate. L-Fuconate <=> 2-Dehydro-3-deoxy-L-fuconate + H2O (R03688, EC 4.2.1.68). Catalysed by L-fuconate dehydratase: AB656_04245.
